Organism: Bordetella genomosp. 13. Proteins placed by automatic annotation (unreviewed entries).

Sub-pathway: L-serine from 3-phospho-D-glycerate
Step 2 of 3: phosphoserine transaminase (EC 2.6.1.52). Genes: serC (CAL15_15975, A0A1W6ZEH7)
  O-phospho-L-serine + 2-oxoglutarate = 3-phosphooxypyruvate + L-glutamate [RHEA:14329]
  4-(phosphooxy)-L-threonine + 2-oxoglutarate = (R)-3-hydroxy-2-oxo-4-phosphooxybutanoate + L-glutamate [RHEA:16573]
Step 3 of 3: phosphoserine phosphatase (EC 3.1.3.3). Genes: CAL15_17135 (A0A1W6ZF33)
  O-phospho-D-serine + H2O = D-serine + phosphate [RHEA:24873]
  O-phospho-L-serine + H2O = L-serine + phosphate [RHEA:21208]

Pathway: L-serine biosynthesis (amino-acid biosynthesis) in Bordetella genomosp. 13.
